Propanoate metabolism - Allomuricauda ruestringensis
KEGG pathway mrs00640
Organism: Allomuricauda ruestringensis (Prokaryotes > Bacteria > Bacteroidota > Flagellimonas)
The steps and any description are KEGG's general ones. This genome's genes are matched to them by orthology.
Class: Metabolism > Carbohydrate metabolism

Propanoyl-CoA metabolism, propanoyl-CoA => succinyl-CoA (module M00741, partly present):
(1) Propanoyl-CoA => (S)-Methylmalonyl-CoA. ATP + Propanoyl-CoA + HCO3- <=> ADP + Orthophosphate + (S)-Methylmalonyl-CoA (R01859, EC 6.4.1.3). Catalysed by propionyl-CoA carboxylase beta subunit: Murru_0243.
(2) (S)-Methylmalonyl-CoA <=> (R)-Methylmalonyl-CoA. (R)-Methylmalonyl-CoA <=> (S)-Methylmalonyl-CoA (R02765, EC 5.1.99.1). Catalysed by methylmalonyl-CoA/ethylmalonyl-CoA epimerase: Murru_1290.
(3) (R)-Methylmalonyl-CoA <=> Succinyl-CoA (R00833, EC 5.4.99.2). Catalysed by methylmalonyl-CoA mutase: Murru_0248, Murru_0249.

Further reactions:
- Propanoyl-CoA <=> Propenoyl-CoA. Propanoyl-CoA + Oxygen <=> Propenoyl-CoA + Hydrogen peroxide (R12356, EC 1.3.3.6). Catalysed by acyl-CoA oxidase: Murru_1859.
- (Z)-But-2-ene-1,2,3-tricarboxylate <=> (2S,3R)-3-Hydroxybutane-1,2,3-tricarboxylate. (2S,3R)-3-Hydroxybutane-1,2,3-tricarboxylate <=> (Z)-But-2-ene-1,2,3-tricarboxylate + H2O (R04425, EC 4.2.1.99). Catalysed by aconitate hydratase A / 2-methylisocitrate dehydratase: Murru_2220, Murru_2634.
- Propanoyl-CoA <=> Propionyladenylate. Propionyladenylate + CoA <=> AMP + Propanoyl-CoA (R00926, EC 6.2.1.1). Catalysed by acetyl-CoA synthetase: Murru_2926.
- Propionyladenylate <=> Propanoate. ATP + Propanoate <=> Diphosphate + Propionyladenylate (R01354, EC 6.2.1.1). Catalysed by acetyl-CoA synthetase: Murru_2926.
- Thiamin diphosphate + 2-Oxobutanoate => 2-(alpha-Hydroxypropyl)thiamine diphosphate. 2-Oxobutanoate + Thiamin diphosphate <=> 2-(alpha-Hydroxypropyl)thiamine diphosphate + CO2 (R10996, EC 1.2.4.4). Catalysed by 2-oxoisovalerate dehydrogenase E1 component: Murru_3149.
- 2-(alpha-Hydroxypropyl)thiamine diphosphate + Enzyme N6-(lipoyl)lysine <=> Enzyme N6-(S-propyldihydrolipoyl)lysine + Thiamin diphosphate (R10997, EC 1.2.4.4). Catalysed by 2-oxoisovalerate dehydrogenase E1 component: Murru_3149.
- Enzyme N6-(dihydrolipoyl)lysine => Enzyme N6-(lipoyl)lysine. Enzyme N6-(dihydrolipoyl)lysine + NAD+ <=> Enzyme N6-(lipoyl)lysine + NADH + H+ (R07618, EC 1.8.1.4). Catalysed by dihydrolipoyl dehydrogenase: Murru_2392, Murru_3269.
- Acetyl-CoA => Malonyl-CoA. ATP + Acetyl-CoA + HCO3- <=> ADP + Orthophosphate + Malonyl-CoA (R00742, EC 6.4.1.2). Catalysed by acetyl-CoA carboxylase, biotin carboxylase subunit: Murru_1268; acetyl-CoA carboxylase biotin carboxyl carrier protein: Murru_1267.
- Succinate <=> Succinyl-CoA. ATP + Succinate + CoA <=> ADP + Orthophosphate + Succinyl-CoA (R00405, EC 6.2.1.5). Catalysed by succinyl-CoA synthetase alpha subunit: Murru_3108; succinyl-CoA synthetase beta subunit: Murru_0353.
- (S)-Lactaldehyde <=> Methylglyoxal. (S)-Lactaldehyde + NADP+ <=> Methylglyoxal + NADPH + H+ (R02260, EC 1.1.1.283). Catalysed by methylglyoxal/glyoxal reductase: Murru_1405.

Other genes on the map:
- Murru_2244: Acetyl-coenzyme
- Murru_2039: Acetyl-coenzyme
